Organism: Kribbella capetownensis. Proteins placed by automatic annotation (unreviewed entries).

Member: trehalose-phosphatase (EC 3.1.3.12). Genes: otsB (E0H75_30305, A0A4R0JJR8)
  alpha,alpha-trehalose 6-phosphate + H2O = alpha,alpha-trehalose + phosphate [RHEA:23420]
Other members. Genes: treZ (E0H75_00445, A0A4R0K3H1)

Pathway: trehalose biosynthesis (glycan biosynthesis) in Kribbella capetownensis.
